Organism: Digitaria exilis
Source: MapMan bin assignment (PLAZA 5.0)

Genes assigned to this bin (2):
- Dexi5B01G0020510
- Dexi5A01G0020350

MapMan bin: Protein modification > acetylation > NatA N-terminal acetylase complex > auxiliary component NAA15
Identifier: 18.2.1.2
Parent bin: Protein modification > acetylation > NatA N-terminal acetylase complex
